Organism: Novosphingobium pentaromativorans US6-1. Proteins placed by automatic annotation (unreviewed entries).

Other members. Genes: acpP (NSU_2927, G6EF06)

Pathway: KDO(2)-lipid A biosynthesis (glycolipid biosynthesis) in Novosphingobium pentaromativorans US6-1.
